A KEGG organism pathway
Organism: Tetraodon nigroviridis (spotted green pufferfish) (Eukaryotes > Animals > Fishes > other Teleostei)
Derived from the reference map by orthology, which does not show that the pathway is active here.
Only part of this genome's gene assignments is listed here.

Genes
GSTEN00006849G001: unnamed protein product [K01186; EC 3.2.1.18]
GSTEN00015999G001: unnamed protein product [K01191; EC 3.2.1.24]
GSTEN00019942G001: unnamed protein product [K01192; EC 3.2.1.25]
GSTEN00033926G001: unnamed protein product [K01201; EC 3.2.1.45]
GSTEN00017537G001: unnamed protein product [K01206; EC 3.2.1.51]
GSTEN00017538G001: unnamed protein product [K01206; EC 3.2.1.51]
GSTEN00017539G001: unnamed protein product [K01206; EC 3.2.1.51]
GSTEN00026132G001: unnamed protein product [K01227; EC 3.2.1.96]
GSTEN00024418G001: unnamed protein product [K01444; EC 3.5.1.26]
GSTEN00033495G001: unnamed protein product [K12309; EC 3.2.1.23]
GSTEN00034796G001: unnamed protein product [K12311; EC 3.2.1.24]
GSTEN00024349G001: unnamed protein product [K12312; EC 3.2.1.24]
GSTEN00014774G001: unnamed protein product [K12357; EC 3.2.1.18]
GSTEN00019065G001: unnamed protein product [K12357; EC 3.2.1.18]
GSTEN00025144G001: unnamed protein product [K12373; EC 3.2.1.52]
GSTEN00021727G001: unnamed protein product [K14459; EC 3.2.1.52]
GSTEN00035263G001: unnamed protein product [K17108; EC 3.2.1.45]

Name of this pathway: Other glycan degradation - Tetraodon nigroviridis (spotted green pufferfish)
KEGG pathway tng00511
Class: Metabolism > Glycan biosynthesis and metabolism
